# Cell wall organisation > lignin > monolignol conjugation and polymerization > lignin laccase

Organism: Dioscorea dumetorum
Source: MapMan bin assignment (PLAZA 5.0)

Genes assigned to this bin (7):
DDU059G0110, DDU059G0259, DDU188G0008, DDU188G0015, DDU188G0029, DDU256G0073, DDU256G0388

Identifier: 21.6.2.2
Parent bin: Cell wall organisation > lignin > monolignol conjugation and polymerization
